EMBL GEMs Andreprevotia lacus DSM 23236, a genome-scale metabolic model of Andreprevotia lacus DSM 23236: subsystems with one or two reactions
The model file names no subsystems; reactions are grouped by the subsystem or pathway that their identifiers have in BiGG, VMH, KEGG or MetaCyc, so a group may be only a fragment of its pathway.

- ATP + 2 H+ + 2-Dehydro-D-gluconate => ADP + 6-Phospho-2-dehydro-D-gluconate in the cytosol. Dehydrogluconokinase (EC 2.7.1.13), encoded by WP_084089016.1.
- Nicotinamide adenine dinucleotide phosphate - reduced + 6-Phospho-2-dehydro-D-gluconate <=> 6-Phospho-D-gluconate + 2 H+ + Nicotinamide adenine dinucleotide phosphate in the cytosol. Phosphogluconate 2 dehydrogenase (EC 1.1.1.43), encoded by WP_084091052.1.
Subsystem: Glycolysis

- Coenzyme A + 3-Oxoadipyl-CoA => Acetyl-CoA + Succinyl-CoA in the cytosol. 3-oxoadipyl-CoA thiolase (EC 2.3.1.174), encoded by WP_084090219.1.
Subsystem: Benzoate degradation

- H2O + Nicotinamide adenine dinucleotide + 2-Hydroxy-5-carboxymethylmuconate-Semialdehyde => 2 H+ + Nicotinamide adenine dinucleotide - reduced + 5-Carboxymethyl-2-hydroxymuconate in the cytosol. 4 carboxy 2 hydroxymuconate 6 semialdehyde dehydrogenase (EC 1.2.1.60), no gene assigned.
- 2-Hydroxyhepta-2-4-dienedioate <=> 2-Oxohept-3-ene-1,7-dioate in the cytosol. 2-hydroxyhepta-2,4-diene-1,7-dioate isomerase, encoded by WP_084088684.1.
Subsystem: Tyrosine metabolism

- H+ + Trans-Hex-2-enoyl-CoA + Nicotinamide adenine dinucleotide - reduced => Hexanoyl-CoA (n-C6:0CoA) + Nicotinamide adenine dinucleotide in the cytosol. Acyl-CoA dehydrogenase (hexanoyl-CoA) (EC 1.3.1.44), encoded by WP_084092663.1.
Subsystem: Fatty Acid Degradation

- Acetyl phosphate + H2O => Acetate + H+ + Phosphate in the cytosol. Acylphosphatase (2) (EC 3.6.1.7), encoded by WP_084092438.1.
Subsystem: Pyruvate Met

- Adenosine + GTP => AMP + GDP + H+ in the cytosol. Adenosine kinase, encoded by WP_084091491.1.
- Adenosine + DGTP => AMP + DGDP + H+ in the cytosol. Adenosine kinase, encoded by WP_084091491.1.
Subsystem: Purine synthesis

- 5-amino-1-(5-phospho-D-ribosyl)imidazole + ATP + CO2 + H2O => 5-amino-1-(5-phospho-D-ribosyl)imidazole-4-carboxylate + ADP + 2 H+ + Phosphate in the cytosol. Phosphoribosylaminoimidazole carboxylase  ATP dependent, encoded by WP_084091496.1 and WP_084091498.1.
Subsystem: Purine metabolism (De novo)

- Nicotinamide adenine dinucleotide + Dihydrolipoamide => H+ + Nicotinamide adenine dinucleotide - reduced + Lipoamide in the cytosol. Pyruvate dehydrogenase (dihydrolipoamide dehydrogenase) reversible (EC 1.8.1.4), encoded by WP_084090860.1.
- 2-Oxoglutarate + H+ + Lipoamide <=> CO2 + S Succinyldihydrolipoamide in the cytosol. Oxoglutarate dehydrogenase (lipoamide) (EC 1.2.4.2), encoded by WP_084090858.1.
Subsystem: TCA cycle

- 2-Oxoglutarate + D-Alanine <=> D-Glutamate + Pyruvate in the cytosol. D-alanine transaminase (EC 2.6.1.21), encoded by WP_084092276.1.
Subsystem: Stickland Reaction

- D-Glyceraldehyde + H+ + Nicotinamide adenine dinucleotide phosphate - reduced => Glycerol + Nicotinamide adenine dinucleotide phosphate in the cytosol. Alcohol dehydrogenase  glycerol  NADP (EC 1.1.1.72), encoded by WP_084089423.1 or WP_084090087.1.
Subsystem: Glycerolipid metabolism

- Betaine aldehyde + H2O + Nicotinamide adenine dinucleotide phosphate => Glycine betaine + 2 H+ + Nicotinamide adenine dinucleotide phosphate - reduced in the cytosol. Betaine-aldehyde dehydrogenase (EC 1.2.1.8), no gene assigned.
- H2O + Choline sulfate => Choline + H+ + Sulfate in the cytosol. CHOLINE-SULFATASE-RXN (EC 3.1.6.6), no gene assigned.
Subsystem: Alternate Carbon and Nitrogen source, Amines and Polyamines Metabolism

- ATP + H2O + Cellobiose => ADP + D-Glucose 6-phosphate + D-Glucose + H+ in the cytosol. Beta-glucoside kinase, encoded by WP_084090628.1.
- H2O + Maltose => 2 D-Glucose in the cytosol. Alpha glucosidase (EC 3.2.1.20), encoded by WP_084089287.1.
Subsystem: Starch and sucrose metabolism

- Choline + Nicotinamide adenine dinucleotide => Betaine aldehyde + H+ + Nicotinamide adenine dinucleotide - reduced in the cytosol. Choline dehydrogenase (EC 1.1.1.1), encoded by WP_084089458.1.
Subsystem: Other Amino Acid Metabolism

- ATP [cytosol] + H2O [cytosol] + Choline sulfate [periplasm] => ADP [cytosol] + H+ [cytosol] + Phosphate [cytosol] + Choline sulfate [cytosol]. Choline sulfate ABC transporter, no gene assigned.
Subsystem: Transport, ABC system

- ATP + Deoxyadenosine => ADP + DAMP + H+ in the cytosol. Deoxyadenosine kinase (EC 2.7.1.76), no gene assigned.
- ATP + Deoxyguanosine => ADP + DGMP + H+ in the cytosol. Deoxyguanosine kinase (EC 2.7.1.113, 2.7.1.145, 2.7.1.74), no gene assigned.
Subsystem: Purine metabolism

- 2-Dehydro-3-deoxy-D-gluconate [extracellular space] + H+ [extracellular space] <=> 2-Dehydro-3-deoxy-D-gluconate [cytosol] + H+ [cytosol]. 2-dehydro-3-deoxy-D-gluconate transport via proton symport, reversible, no gene assigned.
Subsystem: Secondary transporters

- D-Fructose 1-phosphate <=> Dihydroxyacetone phosphate + D-Glyceraldehyde in the cytosol. D Fructose 1 phosphate D glyceraldehyde 3 phosphate lyase (EC 4.1.2.13), encoded by WP_084089077.1.
- GTP + H+ + D-Mannose 1-phosphate => GDP-D-mannose + Diphosphate in the cytosol. Mannose 1 phosphate guanylyltransferase (EC 2.7.7.13), encoded by WP_084092854.1.
Subsystem: Fructose and mannose metabolism

- Formate + Nicotinamide adenine dinucleotide => CO2 + Nicotinamide adenine dinucleotide - reduced in the cytosol. Formate dehydrogenase (EC 1.2.1.2), encoded by WP_084092696.1 and WP_084092719.1.
Subsystem: Methane metabolism

- FMN + H+ + Nicotinamide adenine dinucleotide phosphate - reduced => Nicotinamide adenine dinucleotide phosphate + Flavin mononucleotide reduced in the cytosol. FMN reductase  NADPH dependent, encoded by WP_084092082.1.
Subsystem: Membrane bioenergetics

- H+ + Nicotinamide adenine dinucleotide phosphate + 2 Reduced ferredoxin <=> Nicotinamide adenine dinucleotide phosphate - reduced + 2 Oxidized ferredoxin in the cytosol. Ferredoxin---NADP+ reductase (EC 1.18.1.2), no gene assigned.
Subsystem: Photosynthesis

- Flavin adenine dinucleotide oxidized + Glycerol 3-phosphate => Dihydroxyacetone phosphate + Flavin adenine dinucleotide reduced in the cytosol. Glycerol-3-phosphate dehydrogenase (FAD) (EC 1.1.99.5), encoded by WP_084089790.1.
- Myo-Inositol + Nicotinamide adenine dinucleotide => H+ + Nicotinamide adenine dinucleotide - reduced + 2-Inosose in the cytosol. Inositol 2-dehydrogenase (EC 1.1.1.18), encoded by WP_084091454.1.
Subsystem: Central Metabolism

- ATP + (R)-Glycerate => 3-Phospho-D-glycerate + ADP + H+ in the cytosol. Glycerate kinase (EC 2.7.1.31), encoded by WP_084090168.1.
Subsystem: Glyoxylate Metabolism

- Glycolate + O2 => Glyoxylate + Hydrogen peroxide in the cytosol. Glycolate oxidase (EC 1.1.3.15), encoded by WP_084089002.1.
- Glyoxylate + L-Serine <=> Glycine + Hydroxypyruvate in the cytosol. Serine-glyoxilate aminotransferase (EC 2.6.1.45), encoded by WP_084090955.1.
Subsystem: Glyoxylate and dicarboxylate metabolism

- 2 Reduced glutathione + Hydrogen peroxide => Oxidized glutathione + 2 H2O in the cytosol. Glutathione peridoxase (EC 1.11.1.9), encoded by WP_084088770.1 or WP_084090085.1.
- Reduced glutathione + H2O => Cys-Gly + L-Glutamate in the cytosol. Glutathione hydralase (periplasmic) (EC 3.4.19, 3.4.19.13), no gene assigned.
Subsystem: Glutathione metabolism

- 3-hydroxycinnamic acid [extracellular space] + H+ [extracellular space] <=> 3-hydroxycinnamic acid [cytosol] + H+ [cytosol]. 3-hydroxycinnamic acid transport via proton symport, reversible, encoded by WP_084091171.1.
Subsystem: Putative Transporters

- 14 H2O + Laminarin (n=30 repeat units, beta -1,3 glc) => 15 Laminaribiose in the extracellular space. Laminarinase (extracellular), encoded by WP_084088994.1.
Subsystem: Laminarine Metabolism

- 3 H+ [cytosol] + Nicotinamide adenine dinucleotide - reduced [cytosol] + Ubiquinone [cytosol] => Nicotinamide adenine dinucleotide [cytosol] + 2 H+ [extracellular space] + Ubiquinol [cytosol]. NADH dehydrogenase, encoded by WP_084088798.1 or WP_084092417.1.
Subsystem: Energy Metabolism

- H+ + Ammonia <=> Ammonium in the cytosol. Ammomnium proton dissociation, spontaneous (no gene).
Subsystem: Other

- ATP + H2O => ADP + H+ + Phosphate in the cytosol. Nucleoside-triphosphatase (ATP) (EC 3.6.4.9), encoded by WP_084088779.1 or WP_084089266.1 or WP_084090027.1 or WP_084092380.1.
- ATP + H2O => ADP + H+ + Phosphate in the cytosol. ATP maintenance requirement (EC 3.6.1.15, 3.6.1.3, 3.6.1.5), spontaneous (no gene).
Subsystem: Biomass and maintenance functions

- Nitrate + Reduced thioredoxin => H2O + Nitrite + Oxidized thioredoxin in the cytosol. NTRARz, encoded by WP_084088709.1.
Subsystem: Nitrite metabolism

- Glyceraldehyde 3-phosphate + L-Glutamine + Alpha-D-Ribose 5-phosphate => L-Glutamate + H+ + 3 H2O + Phosphate + Pyridoxal 5'-phosphate in the cytosol. Pyridoxal-5-phosphate synthase, no gene assigned.
- N2-Acetyl-L-ornithine + L-Glutamate <=> N-Acetyl-L-glutamate + Ornithine in the cytosol. Ornithine transacetylase (EC 2.3.1.35), encoded by WP_084088585.1.
Subsystem: Amino Acid Metabolism

- H+ + Pyruvate + Lipoamide => CO2 + S-Acetyldihydrolipoamide in the cytosol. Pyruvate dehydrogenase (lipoamide) (EC 1.2.4.1), encoded by WP_084092499.1.
- Coenzyme A + S-Acetyldihydrolipoamide <=> Acetyl-CoA + Dihydrolipoamide in the cytosol. Pyruvate dehydrogenase (dihydrolipoamide) reversible (EC 2.3.1.12), encoded by WP_084092500.1.
Subsystem: Gluconeogenesis

- H2O + Phosphatidyl 1D myo inositol => 1,2-Diacyl-sn-glycerol (dihexadecanoyl, n-C16:0) + H+ + 1D-myo-Inositol 1-phosphate in the cytosol. PLCD, encoded by WP_084091108.1.
Subsystem: Fatty Acid Metabolism

- ATP + Diphosphate => ADP + Inorganic triphosphate in the cytosol. Polyphosphate kinase, encoded by WP_084089869.1 or WP_084090568.1.
- ATP + Phosphate => ADP + Diphosphate in the cytosol. Polyphosphate kinase, encoded by WP_084090568.1.
Subsystem: Respiration

- Hydrogen peroxide + Methanol => Formaldehyde + 2 H2O in the cytosol. Peroxidase (multiple substrates) (EC 1.11.1.7), encoded by WP_084092786.1.
Subsystem: Redox Metabolism

- O2 + Pyridoxine => Hydrogen peroxide + Pyridoxal in the cytosol. Pyridoxine oxidase (EC 1.4.3.5), no gene assigned.
Subsystem: Vitamin B6 metabolism

- 2 Hydrogen peroxide + Pyridoxamine => 2 H2O + Ammonium + 0.5 O2 + Pyridoxal in the cytosol. Pyridoxal oxidase (EC 1.4.3.5), no gene assigned.
Subsystem: Pyridoxine Metabolism

- H2O + Raffinose => D-Fructose + Melibiose in the periplasm. Raffinose hydrolase (EC 3.2.1.26), no gene assigned.
Subsystem: Alternate Carbon source

- H+ [extracellular space] + Ribitol [extracellular space] => H+ [cytosol] + Ribitol [cytosol]. Ribitol transport in via proton symporter, no gene assigned.
- Nicotinamide adenine dinucleotide + Ribitol <=> H+ + Nicotinamide adenine dinucleotide - reduced + D-Ribulose in the cytosol. Ribitol dehydrogenase (EC 1.1.1.56), encoded by WP_084092679.1.
Subsystem: Pentose and glucuronate interconversions

- L-Serine => H+ + Pyruvate + Ammonia in the cytosol. SER AL (EC 4.3.1.19), encoded by WP_084091861.1.
Subsystem: Glycine, serine and threonine metabolism

- Isochorismate + Succinic semialdehyde => 2-Succinyl-6-hydroxy-2,4-cyclohexadiene-1-carboxylate + Pyruvate in the cytosol. SHCHCS, no gene assigned.
Subsystem: Cofactor Metabolism

- H2O + Sucrose 6-phosphate => Phosphate + Sucrose in the cytosol. Sucrose-phosphate phosphatase (EC 3.1.3.24), no gene assigned.
Subsystem: Glycogen and sucrose metabolism

- H+ + Nicotinamide adenine dinucleotide phosphate - reduced + Succinyl-CoA <=> Coenzyme A + Nicotinamide adenine dinucleotide phosphate + Succinic semialdehyde in the cytosol. Succinyl-coA reductase (NADPH) (EC 1.2.1.76), encoded by WP_084091115.1.
Subsystem: Oxidoreduction of electron transfer metabolites

- Succinate [cytosol] + Fumarate [extracellular space] <=> Fumarate [cytosol] + Succinate [extracellular space]. Succinate:fumarate antiporter, no gene assigned.
Subsystem: FUM transport

- Hydrogen peroxide + Reduced thioredoxin => 2 H2O + Oxidized thioredoxin in the cytosol. Hydrogen peroxide reductase (thioredoxin) (EC 1.11.1.16), encoded by WP_084090085.1 or (WP_084088728.1 and WP_084090004.1) or (WP_084090004.1 and WP_084090222.1).
Subsystem: Cofactor and Prosthetic Group Metabolism

- H2O + Thiamin => 4-Amino-5-hydroxymethyl-2-methylpyrimidine + 4-Methyl-5-(2-hydroxyethyl)-thiazole + H+ in the cytosol. Thiaminase (EC 3.5.99.2), no gene assigned.
Subsystem: Thiamine metabolism

- 2-Oxoglutarate + L-Tryptophan <=> L-Glutamate + Indolepyruvate in the cytosol. Tryptophan transaminase (EC 2.6.1.27), encoded by WP_084090772.1 or WP_084090791.1.
Subsystem: Tryptophan metabolism